Organism: Homo sapiens

Predicted complexes listed under this subunit:
LIN7A, MPP2, [this subunit] [hu.MAP3]
LIN7A, MPP2, HAGHL, [this subunit] [hu.MAP3]

Subunit: PALS2